NAD biosynthesis in Algibacter luteus HNIBRBA226

Genome GCF_030344935.1 (Bacteroidota); 7 of 9 orthologous groups present.

- NadB, Aspartate oxidase (COG0029; EC 1.4.3.16): O5O44_RS00525 (WP_289195306.1, 517 aa)
  L-aspartate + O2 = iminosuccinate + H2O2
- NadA, Quinolinate synthase (COG0379; EC 2.5.1.72): O5O44_RS00530 (WP_289195307.1, 308 aa)
  iminosuccinate + dihydroxyacetone phosphate = quinolinate + phosphate + 2 H2O + H(+)
- NadC, Nicotinate-nucleotide pyrophosphorylase (COG0157; EC 2.4.2.19): O5O44_RS07185 (WP_019388308.1, 286 aa)
  nicotinate beta-D-ribonucleotide + CO2 + diphosphate = quinolinate + 5-phospho-alpha-D-ribose 1-diphosphate + 2 H(+)
- NadD, Nicotinate mononucleotide adenylyltransferase (COG1057; EC 2.7.7.18): O5O44_RS00715 (WP_289195330.1, 192 aa)
  nicotinate beta-D-ribonucleotide + ATP + H(+) = deamido-NAD(+) + diphosphate
- NadE, NAD+ synthase (COG0171; EC 6.3.1.5): O5O44_RS14920 (WP_289195013.1, 262 aa)
  deamido-NAD(+) + NH4(+) + ATP = AMP + diphosphate + NAD(+) + H(+)
- PncC, Nicotinamide mononucleotide deamidase (COG1546; EC 3.5.1.42): O5O44_RS12405 (WP_289194629.1, 416 aa)
  beta-nicotinamide D-ribonucleotide + H2O = nicotinate beta-D-ribonucleotide + NH4(+)
- NadR3, Ribosylnicotinamide kinase (COG3172; EC 2.7.1.22): O5O44_RS02860 (WP_289195654.1, 189 aa)
  beta-nicotinamide D-riboside + ATP = beta-nicotinamide D-ribonucleotide + ADP + H(+)
Not found in this genome: PncB (COG1488), NadR (COG1056)
